One subsystem of EMBL GEMs Thiohalospira halophila DSM 15071 HL3, a genome-scale metabolic model of Thiohalospira halophila DSM 15071 HL3: 12 reactions and 13 genes.
The model file names no subsystems; reactions are grouped by the subsystem or pathway that their identifiers have in BiGG, VMH, KEGG or MetaCyc, so a group may be only a fragment of its pathway.

1. Phosphoribosylpyrophosphate synthetase, EC 2.7.6.1
   ATP + Alpha-D-Ribose 5-phosphate <=> AMP + H+ + 5-Phospho-alpha-D-ribose 1-diphosphate  (cytosol)
   Genes: WP_093427851.1 or WP_093428555.1

2. ATP phosphoribosyltransferase, EC 2.4.2.17
   ATP + 5-Phospho-alpha-D-ribose 1-diphosphate => Diphosphate + 1-(5-Phosphoribosyl)-ATP  (cytosol)
   Genes: WP_093427941.1

3. Phosphoribosyl-ATP pyrophosphatase, EC 3.6.1.31
   H2O + 1-(5-Phosphoribosyl)-ATP => H+ + Diphosphate + 1-(5-Phosphoribosyl)-AMP  (cytosol)
   Genes: WP_093428508.1

4. Phosphoribosyl-AMP cyclohydrolase, EC 3.5.4.19
   H2O + 1-(5-Phosphoribosyl)-AMP => 1-(5-Phosphoribosyl)-5-[(5-phosphoribosylamino)methylideneamino]imidazole-4-carboxamide  (cytosol)
   Genes: WP_093428507.1

5. 1-(5-phosphoribosyl)-5-[(5-phosphoribosylamino)methylideneamino)imidazole-4-carboxamide isomerase, EC 5.3.1.16
   1-(5-Phosphoribosyl)-5-[(5-phosphoribosylamino)methylideneamino]imidazole-4-carboxamide <=> 5-[(5-phospho-1-deoxyribulos-1-ylamino)methylideneamino]-1-(5-phosphoribosyl)imidazole-4-carboxamide  (cytosol)
   Genes: WP_093428505.1

6. Imidazole-glycerol-3-phosphate synthase, EC 4.1.3.-
   L-Glutamine + 5-[(5-phospho-1-deoxyribulos-1-ylamino)methylideneamino]-1-(5-phosphoribosyl)imidazole-4-carboxamide => 5-Amino-1-(5-Phospho-D-ribosyl)imidazole-4-carboxamide + D-erythro-1-(Imidazol-4-yl)glycerol 3-phosphate + L-Glutamate + H+  (cytosol)
   Genes: WP_093428504.1 and WP_093428506.1

7. Imidazoleglycerol-phosphate dehydratase, EC 4.2.1.19
   D-erythro-1-(Imidazol-4-yl)glycerol 3-phosphate => H2O + 3-(Imidazol-4-yl)-2-oxopropyl phosphate  (cytosol)
   Genes: WP_093428503.1

8. Histidinol-phosphate transaminase, EC 2.6.1.9
   L-Glutamate + 3-(Imidazol-4-yl)-2-oxopropyl phosphate => 2-Oxoglutarate + L-Histidinol phosphate  (cytosol)
   Genes: WP_093427939.1

9. Histidinol-phosphatase, EC 3.1.3.15
   H2O + L-Histidinol phosphate => L-Histidinol + Phosphate  (cytosol)
   Genes: WP_093427934.1

10. Histidinol dehydrogenase, EC 1.1.1.23
   H2O + L-Histidinol + 2 NAD+ => 3 H+ + L-Histidine + 2 NADH  (cytosol)
   Genes: WP_093427940.1

11. Histidase r, EC 4.3.1.3
   L-Histidine => Ammonium + Urocanate  (cytosol)
   Genes: WP_093428299.1

12. Urocanase, EC 4.2.1.49
   H2O + Urocanate => 4-Imidazolone-5-propanoate  (cytosol)

Genes: WP_093427941.1, WP_093428299.1, WP_093427940.1, WP_093427934.1, WP_093427939.1, WP_093428504.1, WP_093428506.1, WP_093428503.1, WP_093428507.1, WP_093428508.1, WP_093428505.1, WP_093427851.1, WP_093428555.1

Subsystem: Histidine metabolism